MapMan bin: Protein homeostasis > ubiquitin-proteasome system > N-degron pathways > Pro/N-degron pathway > GID ubiquitination complex > N-recognin component GID4/GID10
Species: Brassica oleracea
Database: MapMan bin assignment (PLAZA 5.0)
Identifier: 19.2.1.3.1.4
Parent bin: Protein homeostasis > ubiquitin-proteasome system > N-degron pathways > Pro/N-degron pathway > GID ubiquitination complex

Genes assigned to this bin (1):
- BolC4t28116H
